Methionine and cysteine metabolism in Staphylococcus lentus ERR2221130
Subsystem of AGORA2 Staphylococcus lentus ERR2221130, a genome-scale metabolic model of Staphylococcus lentus ERR2221130, version 2.01. It holds 20 reactions and 16 genes.

reaction | equation | compartment | EC | gene rule | PMID
5MTHCYST: Methyltransferase | 5 Methyltetrahydropteroyltri L glutamate + S-Adenosyl-L-homocysteine + H+ ⇌ S-Adenosyl-L-methionine + Tetrahydropteroyltri L glutamate | cytosol | 2.1.1.- | ERR2221130.contigs.RAST.CDS.2341 | -
AHCYSNS_r: S-adenosylhomocysteine nucleosidase reversible | S-Adenosyl-L-homocysteine + H2O ⇌ Adenine + S-Ribosyl-L-homocysteine | cytosol | 3.2.2.9 | ERR2221130.contigs.RAST.CDS.2061 and ERR2221130.contigs.RAST.CDS.2061 | -
RHCCE: S-ribosylhomocysteine cleavage enzyme | S-Ribosyl-L-homocysteine → 4,5-dihydroxy-2,3-pentanedione + L-homocysteine | cytosol | 4.4.1.21 | ERR2221130.contigs.RAST.CDS.1930 | -
AHSERL3: O-Acetyl-L-homoserine acetate-lyase | O-Acetyl-L-homoserine + Reduced thioredoxin + thiosulfate(2-) ⇌ Acetate + H+ + L-homocysteine + Sulfite + Oxidized thioredoxin | cytosol | 2.5.1.49 | ERR2221130.contigs.RAST.CDS.519 | -
CYSS3r: cysteine synthase (Thiosulfate) | O-Acetyl-L-serine + Reduced thioredoxin + thiosulfate(2-) ⇌ Acetate + L-cysteine + H+ + Sulfite + Oxidized thioredoxin | cytosol | 2.5.1.47 | ERR2221130.contigs.RAST.CDS.289 | -
CYSDS: Cysteine Desulfhydrase | L-cysteine + H2O → Hydrogen sulfide + Ammonium + Pyruvate | cytosol | 4.4.1.1 | ERR2221130.contigs.RAST.CDS.2343 | -
AHSERL2: O-acetylhomoserine (thiol)-lyase | O-Acetyl-L-homoserine + Hydrogen sulfide → Acetate + H+ + L-homocysteine | cytosol | 2.5.1.49 | ERR2221130.contigs.RAST.CDS.519 | -
MTHPTGHM: 5 methyltetrahydropteroyltriglutamate homocysteine S methyltransferase | 5 Methyltetrahydropteroyltri L glutamate + L-homocysteine → L-methionine + Tetrahydropteroyltri L glutamate | cytosol | 2.1.1.14 | ERR2221130.contigs.RAST.CDS.2341 | -
METAT: Methionine Adenosyltransferase | ATP + H2O + L-methionine → S-Adenosyl-L-methionine + phosphate + Diphosphate | cytosol | 2.5.1.6 | ERR2221130.contigs.RAST.CDS.992 | -
METSOXR1r: L-methionine-S-oxide reductase, reversible | L-Methionine Sulfoxide + Reduced thioredoxin ⇌ H2O + L-methionine + Oxidized thioredoxin | cytosol | 1.8.4.13, 1.8.4.14 | ERR2221130.contigs.RAST.CDS.694 or ERR2221130.contigs.RAST.CDS.1549 or ERR2221130.contigs.RAST.CDS.1636 | -
CYSS: cysteine synthase | O-Acetyl-L-serine + Hydrogen sulfide → Acetate + L-cysteine + H+ | cytosol | 2.5.1.47 | ERR2221130.contigs.RAST.CDS.289 | -
METB1: O-Acetyl-L-homoserine succinate-lyase (adding cysteine) | O-Acetyl-L-homoserine + L-cysteine → Acetate + L-cystathionine + H+ | cytosol | 2.5.1.48 | ERR2221130.contigs.RAST.CDS.2344 | -
CYSTL: cystathionine b-lyase | L-cystathionine + H2O → L-homocysteine + Ammonium + Pyruvate | cytosol | 4.4.1.8 | ERR2221130.contigs.RAST.CDS.2343 | -
SHSL1r: O-succinylhomoserine lyase reversible | L-cysteine + O-Succinyl-L-homoserine ⇌ L-cystathionine + H+ + Succinate | cytosol | 4.2.99.9 | ERR2221130.contigs.RAST.CDS.2344 | -
SHSL2: O-succinylhomoserine lyase (H2S), irreversible | Hydrogen sulfide + O-Succinyl-L-homoserine → H+ + L-homocysteine + Succinate | cytosol | 4.2.99.9 | ERR2221130.contigs.RAST.CDS.519 | -
HSERTA: homoserine O-trans-acetylase | Acetyl-CoA + L-homoserine ⇌ O-Acetyl-L-homoserine + CoA | cytosol | 2.3.1.31 | ERR2221130.contigs.RAST.CDS.2307 | -
RE3009C | Phosphoadenosine phosphosulfate + Reduced thioredoxin → 2 H+ + adenosine 3,5-bismonophosphate(4-) + Sulfite + Oxidized thioredoxin | cytosol | - | ERR2221130.contigs.RAST.CDS.1459 and ERR2221130.contigs.RAST.CDS.1459 | -
SERATi: Serine acetyltransferase (EC 2.3.1.30) | Acetyl-CoA + L-serine → O-Acetyl-L-serine + CoA | cytosol | 2.3.1.30 | ERR2221130.contigs.RAST.CDS.343 | -
SHSL4: O-succinylhomoserine lyase (elimination) | H2O + O-Succinyl-L-homoserine → 2-Oxobutanoate + H+ + Ammonium + Succinate | cytosol | - | ERR2221130.contigs.RAST.CDS.2344 | -
r0060: L-Serine Ammonia-Lyase Ec:4.3.1.17 | L-serine → Ammonium + Pyruvate | cytosol | 4.3.1.17 | ERR2221130.contigs.RAST.CDS.2495 and ERR2221130.contigs.RAST.CDS.2494 | -